A KEGG organism pathway
Organism: Streptomyces luomodiensis (Prokaryotes > Bacteria > Actinomycetota > Streptomyces)
Genes are placed on KEGG's reference pathway by orthology. The organism may not use every step.

Reactions
* Adipate semialdehyde => Adipate. Adipate semialdehyde + NADP+ + H2O <=> Adipate + NADPH + H+ (R05099, EC 1.2.1.4). Catalysed by NADP-dependent aldehyde dehydrogenase: PS467_11225.
* 5-Carboxy-2-pentenoyl-CoA => (3S)-3-Hydroxyadipyl-CoA. 5-Carboxy-2-pentenoyl-CoA + H2O <=> (3S)-3-Hydroxyadipyl-CoA (R06942, EC 4.2.1.17). Catalysed by enoyl-CoA hydratase: PS467_28605; 3-hydroxyacyl-CoA dehydrogenase / enoyl-CoA hydratase / 3-hydroxybutyryl-CoA epimerase: PS467_32860.
* (3S)-3-Hydroxyadipyl-CoA => 3-Oxoadipyl-CoA. (3S)-3-Hydroxyadipyl-CoA + NAD+ <=> 3-Oxoadipyl-CoA + NADH + H+ (R06941, EC 1.1.1.35). Catalysed by 3-hydroxyacyl-CoA dehydrogenase / enoyl-CoA hydratase / 3-hydroxybutyryl-CoA epimerase: PS467_32860.

The pathway described above: Caprolactam degradation - Streptomyces luomodiensis
KEGG pathway sluo00930
Class: Metabolism > Xenobiotics biodegradation and metabolism
